# Protein modification > phosphorylation > CMGC protein kinase superfamily > CDK protein kinase families > protein kinase (CDKA)

Organism: Citrus clementina
Source: MapMan bin assignment (PLAZA 5.0)

Genes assigned to this bin (1):
- LOC18038689 (cell division control protein 2 homolog)

Identifier: 18.4.3.1.1
Parent bin: Protein modification > phosphorylation > CMGC protein kinase superfamily > CDK protein kinase families
